Energy Metabolism in Rhodococcus defluvii Ca11
Subsystem of EMBL GEMs Rhodococcus defluvii Ca11, a genome-scale metabolic model of Rhodococcus defluvii Ca11. It holds 5 reactions and 4 genes.
The model file names no subsystems; reactions are grouped by the subsystem or pathway that their identifiers have in BiGG, VMH, KEGG or MetaCyc, so a group may be only a fragment of its pathway.

1. Ferredoxin NADPH linked hydrogenase
   2 H2 + NADP+ + Ferredoxin (oxidized form 4:2) ⇌ 3 H+ + NADPH + Ferredoxin (reduced form 4:2)  (cytosol)

2. NADH dehydrogenase
   3 H+ [cytosol] + NADH [cytosol] + Ubiquinone [cytosol] → NAD+ [cytosol] + 2 H+ [extracellular space] + Ubiquinol [cytosol]
   Genes: WP_031936496.1

3. Succinate dehydrogenase cytochrome b
   FADH2 + Ubiquinone → FAD + Ubiquinol  (cytosol)
   Genes: WP_051919412.1

4. Rubredoxin oxidoreductase
   NADH + 2 Rubredoxin oxidized → H+ + NAD+ + 2 Rubredoxin reduced  (cytosol)
   Genes: WP_031937381.1 and WP_031938641.1

5. Rubredoxin oxygen reductase
   4 H+ + O2 + 4 Rubredoxin reduced → 2 H2O + 4 Rubredoxin oxidized  (cytosol)